Carotenoid biosynthesis - Hoeflea alexandrii
KEGG pathway hoax00906
Organism: Hoeflea alexandrii (Prokaryotes > Bacteria > Alphaproteobacteria > Hoeflea)
Derived from the reference map by orthology, which does not show that the pathway is active here.
Only part of this genome's gene assignments is listed here.
Class: Metabolism > Metabolism of terpenoids and polyketides

Reactions:
1-Hydroxy-1,2-dihydrolycopene => 3,4-Dehydrorhodopin. 1-Hydroxy-1,2-dihydrolycopene + Acceptor <=> 3,4-Dehydrorhodopin + Reduced acceptor (R07520, EC 1.3.99.27). Catalysed by 1-hydroxycarotenoid 3,4-desaturase: crtD (ABWH89_19250).
Rhodovibrin <=> Hydroxyspirilloxanthin (R07523, EC 1.3.99.27). Catalysed by 1-hydroxycarotenoid 3,4-desaturase: crtD.
Chloroxanthin <=> Demethylspheroidene (R07534, EC 1.3.99.27). Catalysed by 1-hydroxycarotenoid 3,4-desaturase: crtD.
1'-Hydroxy-gamma-carotene <=> 1'-Hydroxytorulene (R07517, EC 1.14.99.-). Catalysed by 1-hydroxycarotenoid 3,4-desaturase: crtD.

Modules complete in this genome:
Spirilloxanthin biosynthesis, bacteria, lycopene => spirilloxanthin (M01039)
